AMP biosynthesis via salvage pathway in Halorubrum cibi

Class: Purine metabolism. Proteins placed by automatic annotation (unreviewed entries).

Sub-pathway: AMP from ADP
Step 1 of 1: adenylate kinase (EC 2.7.4.3). Genes: adk (SAMN06264867_110118, A0A521EFU0)
  AMP + ATP = 2 ADP [RHEA:12973]
